Organism: Cellulosimicrobium protaetiae. Proteins placed by automatic annotation (unreviewed entries).

Sub-pathway: IMP from hypoxanthine
Step 1 of 1: hypoxanthine phosphoribosyltransferase (EC 2.4.2.8). Genes: hpt (FIC82_005860, A0A6M5UEN1)
  GMP + diphosphate = guanine + 5-phospho-alpha-D-ribose 1-diphosphate [RHEA:25424]
  IMP + diphosphate = hypoxanthine + 5-phospho-alpha-D-ribose 1-diphosphate [RHEA:17973]

Pathway: IMP biosynthesis via salvage pathway (purine metabolism) in Cellulosimicrobium protaetiae.
